Conotruncal Cardiac Defects
Mus musculus, Rat Genome Database disease ontology annotations

Identifier: DOID:9007617
Synonyms: CONOTRUNCAL DEFECT; conotruncal heart defect; conotruncal heart malformations; CTHM; NKX2-6-RELATED DISORDER; Truncus arteriosus communis
Parent terms: is a congenital heart disease; is a double outlet right ventricle; is a Persistent Truncus Arteriosus
Evidence codes: ISO sequence orthology

Genes annotated directly (10):
- Nkx2-5 (NK2 homeobox 5): ISO from OMIM; ISO from ClinVar PMID:10587520
- Gata6 (GATA binding protein 6): ISO from OMIM; ISO from ClinVar PMID:19666519
- Gata4 (GATA binding protein 4): ISO from ClinVar
- Foxh1 (forkhead box H1): ISO from ClinVar PMID:32003456; ISO PMID:32003456
- Tbx1 (T-box 1): ISO from OMIM; ISO from ClinVar PMID:17576681
- Tbx2 (T-box 2): susceptibility, ISO PMID:30262811
- Add1 (adducin 1): ISO PMID:16100725
- Tbl1xr1 (Tbl1x/y related 1): ISO from ClinVar
- Nkx2-6 (NK2 homeobox 6): ISO from OMIM; ISO from ClinVar PMID:25741868
- Supt16 (SPT16, facilitates chromatin remodeling subunit): ISO from ClinVar

Shown not to apply (1):
- Mthfr (methylenetetrahydrofolate reductase): no association, ISO PMID:12705333
